EMBL GEMs Bacillus weihaiensis Alg07: Arginine and proline metabolism
Organism: Bacillus weihaiensis Alg07
26 reactions and 32 genes.
The model file names no subsystems; reactions are grouped by the subsystem or pathway that their identifiers have in BiGG, VMH, KEGG or MetaCyc, so a group may be only a fragment of its pathway.

- S-Adenosyl-L-methionine + H+ → S-Adenosylmethioninamine + CO2 in the cytosol. Adenosylmethionine decarboxylase (EC 4.1.1.50), encoded by WP_072578914.1 or WP_072579607.1.
- S-Adenosylmethioninamine + Putrescine → 5-Methylthioadenosine + H+ + Spermidine in the cytosol. Spermidine synthase (EC 2.5.1.16), encoded by WP_072578119.1.
- 5-Methylthioadenosine + H2O → 5-Methylthio-D-ribose + Adenine in the cytosol. Methylthioadenosine nucleosidase (EC 3.2.2.9), encoded by WP_072579094.1.
- 5-Methylthio-D-ribose + ATP → ADP + H+ + 5-Methylthio-5-deoxy-D-ribose 1-phosphate in the cytosol. 5-methylthioribose kinase (EC 2.7.1.100), encoded by WP_072580354.1.
- 5-Methylthio-5-deoxy-D-ribose 1-phosphate ⇌ 5-Methylthio-5-deoxy-D-ribulose 1-phosphate in the cytosol. 5-methylthioribose-1-phosphate isomerase (EC 5.3.1.23), encoded by WP_072580355.1.
- 5-Methylthio-5-deoxy-D-ribulose 1-phosphate → H2O + 2,3-diketo-5-methylthio-1-phosphopentane in the cytosol. 5-Methylthio-5-deoxy-D-ribulose 1-phosphate dehydratase (EC 4.2.1.109), encoded by WP_072580349.1.
- H2O + L-Prolinylglycine → Glycine + L-Proline in the cytosol. Aminopeptidase (pro-gly), encoded by WP_072578623.1.
- L-Aspartate + ATP + L-Citrulline → AMP + N(omega)-(L-Arginino)succinate + H+ + Diphosphate in the cytosol. Argininosuccinate synthase (EC 6.3.4.5), encoded by WP_072578881.1 or WP_072580596.1.
- N(omega)-(L-Arginino)succinate ⇌ L-Arginine + Fumarate in the cytosol. Argininosuccinate lyase (EC 4.3.2.1), encoded by WP_072578882.1.
- L-Arginine + H+ → Agmatine + CO2 in the cytosol. Arginine decarboxylase (EC 4.1.1.19), encoded by WP_072580196.1.
- Agmatine + H2O → Putrescine + Urea in the cytosol. Agmatinase (EC 3.5.3.11), encoded by WP_072578120.1.
- 2-Oxoglutarate + Putrescine → 4-Aminobutanal + L-Glutamate in the cytosol. Putrescine Transaminase (EC 2.6.1.82), no gene assigned.
- 4-Aminobutanal + H2O + NAD+ → 4-Aminobutanoate + 2 H+ + NADH in the cytosol. Aminobutyraldehyde dehydrogenase (EC 1.2.1.3), encoded by WP_072579505.1.
- Acetyl-CoA + L-Glutamate → N-Acetyl-L-glutamate + CoA + H+ in the cytosol. N-acetylglutamate synthase (EC 2.3.1.1), encoded by WP_099092780.1.
- N-Acetyl-L-glutamate + ATP → N-Acetyl-L-glutamyl 5-phosphate + ADP in the cytosol. Acetylglutamate kinase (EC 2.7.2.8), encoded by WP_072580735.1.
- N-Acetyl-L-glutamate 5-semialdehyde + NADP+ + Phosphate ⇌ N-Acetyl-L-glutamyl 5-phosphate + H+ + NADPH in the cytosol. N-acetyl-g-glutamyl-phosphate reductase (EC 1.2.1.38), encoded by WP_072580736.1.
- N2-Acetyl-L-ornithine + 2-Oxoglutarate ⇌ N-Acetyl-L-glutamate 5-semialdehyde + L-Glutamate in the cytosol. Acetylornithine transaminase (EC 2.6.1.11), encoded by WP_072580734.1.
- ATP + L-Glutamate → ADP + L-Glutamate 5-phosphate in the cytosol. Glutamate 5-kinase (EC 2.7.2.11), encoded by WP_072580398.1 or WP_072580533.1.
- L-Glutamate 5-phosphate + H+ + NADPH → L-Glutamate 5-semialdehyde + NADP+ + Phosphate in the cytosol. Glutamate-5-semialdehyde dehydrogenase (EC 1.2.1.41), encoded by WP_072580397.1 or WP_072580532.1.
- L-Glutamate 5-semialdehyde → 1-Pyrroline-5-carboxylate + H+ + H2O in the cytosol. L-glutamate 5-semialdehyde dehydratase (spontaneous), spontaneous (no gene).
- 1-Pyrroline-5-carboxylate + 2 H2O + NAD+ → L-Glutamate + H+ + NADH in the cytosol. 1-pyrroline-5-carboxylate dehydrogenase (EC 1.5.1.12), encoded by WP_072581279.1.
- L-Glutamate + 2-keto-4-methylthiobutyrate → 2-Oxoglutarate + L-Methionine in the cytosol. 2-keto-4-methylthiobutyrate transamination (EC 2.6.1.5, 2.6.1.57), encoded by WP_072579711.1.
- 1-Pyrroline-5-carboxylate + 2 H+ + NADPH → NADP+ + L-Proline in the cytosol. Pyrroline-5-carboxylate reductase (EC 1.5.1.2), encoded by WP_072579105.1 or WP_072579299.1 or WP_072580399.1.
- 2 ATP + L-Glutamine + H2O + Bicarbonate → 2 ADP + Carbamoyl phosphate + L-Glutamate + 2 H+ + Phosphate in the cytosol. Carbamoyl-phosphate synthase (glutamine-hydrolysing) (EC 6.3.5.5), encoded by (WP_072580114.1 and WP_072580115.1) or (WP_072580732.1 and WP_072580733.1).
- H2O + NAD+ + Succinic semialdehyde → 2 H+ + NADH + Succinate in the cytosol. Succinate-semialdehyde dehydrogenase (NAD) (EC 1.2.1.24), encoded by WP_072578222.1.
- H2O + NADP+ + Succinic semialdehyde → 2 H+ + NADPH + Succinate in the cytosol. Succinate-semialdehyde dehydrogenase (NADP) (EC 1.2.1.79), encoded by WP_072578222.1.

Genes: WP_072579505.1, WP_072580735.1, WP_099092780.1, WP_072580734.1, WP_072578914.1, WP_072579607.1, WP_072578120.1, WP_072580736.1, WP_072578623.1, WP_072580196.1, WP_072578882.1, WP_072578881.1, WP_072580596.1, WP_072580114.1, WP_072580115.1, WP_072580732.1, WP_072580733.1, WP_072580397.1, WP_072580532.1, WP_072580398.1, WP_072580533.1, WP_072580349.1, WP_072579094.1, WP_072580355.1, WP_072580354.1, WP_072581279.1, WP_072579105.1, WP_072579299.1, WP_072580399.1, WP_072578119.1, WP_072578222.1, WP_072579711.1